Pathway: Terpenoid backbone biosynthesis - Chloracidobacterium thermophilum
KEGG pathway ctm00900
Organism: Chloracidobacterium thermophilum (Prokaryotes > Bacteria > Acidobacteriota > Chloracidobacterium)
Genes are placed on KEGG's reference pathway by orthology. The organism may not use every step.
Class: Metabolism > Metabolism of terpenoids and polyketides

## C5 isoprenoid biosynthesis, non-mevalonate pathway (module M00096, partly present)
1) D-Glyceraldehyde 3-phosphate + Pyruvate <=> 1-Deoxy-D-xylulose 5-phosphate. Reaction R05636. No gene is listed for this step.
2) 1-Deoxy-D-xylulose 5-phosphate => 2-C-Methyl-D-erythritol 4-phosphate. 2-C-Methyl-D-erythritol 4-phosphate + NADP+ <=> 1-Deoxy-D-xylulose 5-phosphate + NADPH + H+ (R05688, EC 1.1.1.267). Catalysed by 1-deoxy-D-xylulose-5-phosphate reductoisomerase: Cabther_A1992.
3) 2-C-Methyl-D-erythritol 4-phosphate => 4-(Cytidine 5'-diphospho)-2-C-methyl-D-erythritol. 2-C-Methyl-D-erythritol 4-phosphate + CTP <=> 4-(Cytidine 5'-diphospho)-2-C-methyl-D-erythritol + Diphosphate (R05633, EC 2.7.7.60). Catalysed by 2-C-methyl-D-erythritol 4-phosphate cytidylyltransferase: Cabther_A0276.
4) 4-(Cytidine 5'-diphospho)-2-C-methyl-D-erythritol => 2-Phospho-4-(cytidine 5'-diphospho)-2-C-methyl-D-erythritol. 4-(Cytidine 5'-diphospho)-2-C-methyl-D-erythritol + ATP <=> 2-Phospho-4-(cytidine 5'-diphospho)-2-C-methyl-D-erythritol + ADP (R05634, EC 2.7.1.148). Catalysed by 4-diphosphocytidyl-2-C-methyl-D-erythritol kinase: Cabther_A1646.
5) 2-Phospho-4-(cytidine 5'-diphospho)-2-C-methyl-D-erythritol => 2-C-Methyl-D-erythritol 2,4-cyclodiphosphate. 2-Phospho-4-(cytidine 5'-diphospho)-2-C-methyl-D-erythritol <=> 2-C-Methyl-D-erythritol 2,4-cyclodiphosphate + CMP (R05637, EC 4.6.1.12). Catalysed by 2-C-methyl-D-erythritol 2,4-cyclodiphosphate synthase: Cabther_A1660.
6) 2-C-Methyl-D-erythritol 2,4-cyclodiphosphate => 1-Hydroxy-2-methyl-2-butenyl 4-diphosphate. 2-C-Methyl-D-erythritol 2,4-cyclodiphosphate + 2 Reduced ferredoxin <=> 1-Hydroxy-2-methyl-2-butenyl 4-diphosphate + H2O + 2 Oxidized ferredoxin (R08689, EC 1.17.7.1). Catalysed by (E)-4-hydroxy-3-methylbut-2-enyl-diphosphate synthase: Cabther_A0947. Alternatively: 1-Hydroxy-2-methyl-2-butenyl 4-diphosphate + H2O + Oxidized flavodoxin <=> 2-C-Methyl-D-erythritol 2,4-cyclodiphosphate + Reduced flavodoxin (R10859, EC 1.17.7.3). Catalysed by (E)-4-hydroxy-3-methylbut-2-enyl-diphosphate synthase: Cabther_A0947.
7) 1-Hydroxy-2-methyl-2-butenyl 4-diphosphate => Isopentenyl diphosphate. 1-Hydroxy-2-methyl-2-butenyl 4-diphosphate + 2 Reduced ferredoxin + 2 H+ <=> Isopentenyl diphosphate + 2 Oxidized ferredoxin + H2O (R05884, EC 1.17.7.4). Catalysed by 4-hydroxy-3-methylbut-2-en-1-yl diphosphate reductase: Cabther_B0034, Cabther_A1767.
8) Isopentenyl diphosphate <=> Dimethylallyl diphosphate. Reaction R01123. No gene is listed for this step.

## C10-C20 isoprenoid biosynthesis, bacteria (module M00364, partly present)
1) Dimethylallyl diphosphate + Isopentenyl diphosphate => Geranyl diphosphate. Dimethylallyl diphosphate + Isopentenyl diphosphate <=> Diphosphate + Geranyl diphosphate (R01658, EC 2.5.1.1). Catalysed by geranylgeranyl diphosphate synthase, type I: Cabther_A0167; geranylgeranyl diphosphate synthase, type II: Cabther_A2268.
2) Geranyl diphosphate + Isopentenyl diphosphate => trans,trans-Farnesyl diphosphate. Geranyl diphosphate + Isopentenyl diphosphate <=> Diphosphate + trans,trans-Farnesyl diphosphate (R02003, EC 2.5.1.10). Catalysed by geranylgeranyl diphosphate synthase, type I: Cabther_A0167; geranylgeranyl diphosphate synthase, type II: Cabther_A2268.
3) trans,trans-Farnesyl diphosphate + Isopentenyl diphosphate => Geranylgeranyl diphosphate. trans,trans-Farnesyl diphosphate + Isopentenyl diphosphate <=> Diphosphate + Geranylgeranyl diphosphate (R02061, EC 2.5.1.29). Catalysed by geranylgeranyl diphosphate synthase, type I: Cabther_A0167; geranylgeranyl diphosphate synthase, type II: Cabther_A2268.

## Further reactions
* Acetyl-CoA <=> Acetoacetyl-CoA. 2 Acetyl-CoA <=> CoA + Acetoacetyl-CoA (R00238, EC 2.3.1.9). Catalysed by acetyl-CoA C-acetyltransferase: Cabther_B0569, Cabther_A1856.
* (S)-3-Hydroxy-3-methylglutaryl-CoA => (R)-Mevalonate. (R)-Mevalonate + CoA + 2 NADP+ <=> (S)-3-Hydroxy-3-methylglutaryl-CoA + 2 NADPH + 2 H+ (R02082, EC 1.1.1.34). Catalysed by hydroxymethylglutaryl-CoA reductase (NADPH): Cabther_B0332.
* trans-Anhydromevalonate 5-phosphate => Isopentenyl phosphate. trans-Anhydromevalonate 5-phosphate <=> Isopentenyl phosphate + CO2 (R12895, EC 4.1.1.126). Catalysed by flavin prenyltransferase: Cabther_A1714.
* 1-Hydroxy-2-methyl-2-butenyl 4-diphosphate => Dimethylallyl diphosphate. Dimethylallyl diphosphate + 2 Oxidized ferredoxin + H2O <=> 1-Hydroxy-2-methyl-2-butenyl 4-diphosphate + 2 Reduced ferredoxin + 2 H+ (R08210, EC 1.17.7.4). Catalysed by 4-hydroxy-3-methylbut-2-en-1-yl diphosphate reductase: Cabther_B0034, Cabther_A1767.
* trans,trans-Farnesyl diphosphate => di-trans,poly-cis-Undecaprenyl diphosphate. trans,trans-Farnesyl diphosphate + 8 Isopentenyl diphosphate <=> di-trans,poly-cis-Undecaprenyl diphosphate + 8 Diphosphate (R06447, EC 2.5.1.31). Catalysed by undecaprenyl diphosphate synthase: Cabther_A2103.
* S-Farnesyl protein => Protein C-terminal S-farnesyl-L-cysteine. S-Farnesyl protein + H2O <=> Protein C-terminal S-farnesyl-L-cysteine + Peptide (R09845, EC 3.4.24.84). Catalysed by STE24 endopeptidase: Cabther_A1471.
* Geranylgeranyl diphosphate => Phytyl diphosphate. Geranylgeranyl diphosphate + 3 H+ + 3 NADPH <=> Phytyl diphosphate + 3 NADP+ (R02063, EC 1.3.1.83). Catalysed by geranylgeranyl diphosphate/geranylgeranyl-bacteriochlorophyllide a reductase: Cabther_A0150.
